Purine nucleoside salvage in Hallella bergensis DSM 17361

Class: Purine metabolism. Proteins placed by automatic annotation (unreviewed entries).

Other members. Genes: deoD (HMPREF0645_0772, D1PUY7)
